# Cellular respiration > oxidative phosphorylation > ATP synthase complex > peripheral MF1 subcomplex > subunit delta/OSCP

Organism: Cucumis sativus L.
Source: MapMan bin assignment (PLAZA 5.0)

Genes assigned to this bin (2):
- CsaV3_3G032180
- CsaV3_7G031080

Identifier: 2.4.6.2.4
Parent bin: Cellular respiration > oxidative phosphorylation > ATP synthase complex > peripheral MF1 subcomplex
